L-valine biosynthesis in Elizabethkingia occulta

Class: Amino-acid biosynthesis. Proteins placed by automatic annotation (unreviewed entries).

Sub-pathway: L-valine from pyruvate
Step 1 of 4: acetolactate synthase (EC 2.2.1.6). Genes: BAZ10_14525 (A0A1T3MT89), BAZ10_14520 (A0A1T3MTB9)
  2 pyruvate + H(+) = (2S)-2-acetolactate + CO2 [RHEA:25249]
Step 3 of 4: dihydroxy-acid dehydratase (EC 4.2.1.9). Genes: ilvD (BAZ10_14530, A0A1T3MTG9)
  (2R)-2,3-dihydroxy-3-methylbutanoate = 3-methyl-2-oxobutanoate + H2O [RHEA:24809]
  (2R,3R)-2,3-dihydroxy-3-methylpentanoate = (S)-3-methyl-2-oxopentanoate + H2O [RHEA:27694]

Not placed at a step:
Other members. Genes: BAZ10_14515 (A0A1T3MT55)
